Galactose metabolism in Anaerofustis stercorihominis DSM 17244
Subsystem of AGORA2 Anaerofustis stercorihominis DSM 17244, a genome-scale metabolic model of Anaerofustis stercorihominis DSM 17244, version 2.01. It holds 6 reactions and 4 genes.

1. Galactitol-1-phosphate dehydrogenase, EC 1.1.1.251
   Galactitol 1-phosphate + NAD+ ⇌ H+ + NADH + D-Tagatose 6-phosphate  (cytosol)
   Genes: 6666666.58838.peg.1785 or 6666666.58838.peg.1414 or 6666666.58838.peg.1625 or 6666666.58838.peg.1298

2. b-galactosidase, EC 3.2.1.23
   H2O + Lactose → D-Galactose + D-glucose  (cytosol)

3. Galactokinase, EC 2.7.1.6
   ATP + D-Galactose → ADP + D-galactopyranose 1-phosphate + H+  (cytosol)

4. UDPglucose-Hexose-1-Phosphate Uridylyltransferase, EC 2.7.7.12
   D-galactopyranose 1-phosphate + UDPglucose ⇌ D-Glucose 1-phosphate + UDP-D-galactose(2-)  (cytosol)

5. UTP-glucose-1-phosphate uridylyltransferase (irreversible), EC 2.7.7.64, 2.7.7.9
   D-Glucose 1-phosphate + H+ + UTP → Diphosphate + UDPglucose  (cytosol)

6. UDPglucose 4-Epimerase, EC 5.1.3.2
   UDPglucose ⇌ UDP-D-galactose(2-)  (cytosol)